Organism: Pseudocercospora fijiensis CIRAD86. Proteins placed by automatic annotation (unreviewed entries).

Sub-pathway: UDP-alpha-D-glucuronate from UDP-alpha-D-glucose
Step 1 of 1: UDP-glucose 6-dehydrogenase (EC 1.1.1.22). Genes: MYCFIDRAFT_216448 (M2ZK05), MYCFIDRAFT_205113 (M3A2L2), MYCFIDRAFT_187048 (M3BDB0)
  UDP-alpha-D-glucose + 2 NAD(+) + H2O = UDP-alpha-D-glucuronate + 2 NADH + 3 H(+) [RHEA:23596]

Pathway: UDP-alpha-D-glucuronate biosynthesis (nucleotide-sugar biosynthesis) in Pseudocercospora fijiensis CIRAD86.
